Organism: Physcomitrium patens
Source: MapMan bin assignment (MapMan 3, cosmoss V1.6)

Genes assigned to this bin (4):
Pp1s102_67V6.1, Pp1s133_93V6.1, Pp1s1_489V6.1, Pp1s6_426V6.1

MapMan bin: protein > synthesis > ribosomal protein > eukaryotic > 60S subunit > L35
Identifier: 29.2.1.2.2.35
Parent bin: protein > synthesis > ribosomal protein > eukaryotic > 60S subunit
